Organism: Oryza sativa Indica Group
Source: PlantRegMap
Method: promoter scan with the factor's binding motif, no further support

Genes with the motif in their promoter (1073):
BGIOSGA000022, BGIOSGA000033, BGIOSGA000063, BGIOSGA000082, BGIOSGA000161, BGIOSGA000239, BGIOSGA000271, BGIOSGA000470, BGIOSGA000477, BGIOSGA000511, BGIOSGA000575, BGIOSGA000717, BGIOSGA000750, BGIOSGA000772, BGIOSGA000814, BGIOSGA000931, BGIOSGA000950, BGIOSGA000962, BGIOSGA000971, BGIOSGA001033, BGIOSGA001123, BGIOSGA001140, BGIOSGA001201, BGIOSGA001297, BGIOSGA001322,
BGIOSGA001359, BGIOSGA001360, BGIOSGA001426, BGIOSGA001433, BGIOSGA001469, BGIOSGA001561, BGIOSGA001583, BGIOSGA001792, BGIOSGA001812, BGIOSGA001887, BGIOSGA001911, BGIOSGA001954, BGIOSGA001964, BGIOSGA001965, BGIOSGA002022, BGIOSGA002029, BGIOSGA002118, BGIOSGA002120, BGIOSGA002179, BGIOSGA002183, BGIOSGA002190, BGIOSGA002207, BGIOSGA002210, BGIOSGA002214, BGIOSGA002227,
BGIOSGA002232, BGIOSGA002280, BGIOSGA002286, BGIOSGA002305, BGIOSGA002318, BGIOSGA002352, BGIOSGA002377, BGIOSGA002559, BGIOSGA002561, BGIOSGA002627, BGIOSGA002718, BGIOSGA002779, BGIOSGA002898, BGIOSGA002960, BGIOSGA002996, BGIOSGA003073, BGIOSGA003133, BGIOSGA003203, BGIOSGA003267, BGIOSGA003362, BGIOSGA003370, BGIOSGA003379, BGIOSGA003384, BGIOSGA003417, BGIOSGA003453,
BGIOSGA003545, BGIOSGA003607, BGIOSGA003688, BGIOSGA003729, BGIOSGA003736, BGIOSGA003762, BGIOSGA003802, BGIOSGA003889, BGIOSGA003918, BGIOSGA003954, BGIOSGA003998, BGIOSGA004105, BGIOSGA004264, BGIOSGA004267, BGIOSGA004280, BGIOSGA004365, BGIOSGA004370, BGIOSGA004384, BGIOSGA004501, BGIOSGA004502, BGIOSGA004518, BGIOSGA004541, BGIOSGA004580, BGIOSGA004898, BGIOSGA004991,
BGIOSGA005027, BGIOSGA005030, BGIOSGA005044, BGIOSGA005104, BGIOSGA005124, BGIOSGA005185, BGIOSGA005240, BGIOSGA005258, BGIOSGA005333, BGIOSGA005343, BGIOSGA005391, BGIOSGA005393, BGIOSGA005419, BGIOSGA005457, BGIOSGA005459, BGIOSGA005475, BGIOSGA005476, BGIOSGA005548, BGIOSGA005588, BGIOSGA005610, BGIOSGA005727, BGIOSGA005790, BGIOSGA005815, BGIOSGA005830, BGIOSGA005889,
BGIOSGA005993, BGIOSGA006067, BGIOSGA006177, BGIOSGA006264, BGIOSGA006281, BGIOSGA006338, BGIOSGA006363, BGIOSGA006378, BGIOSGA006451, BGIOSGA006471, BGIOSGA006477, BGIOSGA006478, BGIOSGA006482, BGIOSGA006490, BGIOSGA006522, BGIOSGA006585, BGIOSGA006684, BGIOSGA006753, BGIOSGA006755, BGIOSGA006779, BGIOSGA006793, BGIOSGA006808, BGIOSGA006835, BGIOSGA006934, BGIOSGA006942,
BGIOSGA006945, BGIOSGA007039, BGIOSGA007060, BGIOSGA007081, BGIOSGA007097, BGIOSGA007155, BGIOSGA007283, BGIOSGA007302, BGIOSGA007408, BGIOSGA007412, BGIOSGA007445, BGIOSGA007473, BGIOSGA007489, BGIOSGA007494, BGIOSGA007520, BGIOSGA007526, BGIOSGA007530, BGIOSGA007539, BGIOSGA007541, BGIOSGA007545, BGIOSGA007546, BGIOSGA007701, BGIOSGA007801, BGIOSGA007813, BGIOSGA007833,
BGIOSGA007882, BGIOSGA007908, BGIOSGA007930, BGIOSGA007960, BGIOSGA007978, BGIOSGA008038, BGIOSGA008075, BGIOSGA008184, BGIOSGA008213, BGIOSGA008284, BGIOSGA008327, BGIOSGA008332, BGIOSGA008385, BGIOSGA008435, BGIOSGA008441, BGIOSGA008473, BGIOSGA008490, BGIOSGA008492, BGIOSGA008530, BGIOSGA008564, BGIOSGA008700, BGIOSGA008725, BGIOSGA008735, BGIOSGA008826, BGIOSGA008863,
BGIOSGA008870, BGIOSGA008903, BGIOSGA008924, BGIOSGA008929, BGIOSGA008957, BGIOSGA008985, BGIOSGA009030, BGIOSGA009042, BGIOSGA009051, BGIOSGA009081, BGIOSGA009090, BGIOSGA009097, BGIOSGA009102, BGIOSGA009120, BGIOSGA009129, BGIOSGA009153, BGIOSGA009175, BGIOSGA009204, BGIOSGA009220, BGIOSGA009228, BGIOSGA009468, BGIOSGA009490, BGIOSGA009515, BGIOSGA009628, BGIOSGA009629,
BGIOSGA009633, BGIOSGA009697, BGIOSGA009782, BGIOSGA009808, BGIOSGA009815, BGIOSGA009816, BGIOSGA009824, BGIOSGA009844, BGIOSGA009870, BGIOSGA009875, BGIOSGA009918, BGIOSGA009927, BGIOSGA009959, BGIOSGA010048, BGIOSGA010073, BGIOSGA010111, BGIOSGA010123, BGIOSGA010161, BGIOSGA010193, BGIOSGA010203, BGIOSGA010218, BGIOSGA010300, BGIOSGA010308, BGIOSGA010325, BGIOSGA010528,
BGIOSGA010541, BGIOSGA010542, BGIOSGA010552, BGIOSGA010579, BGIOSGA010592, BGIOSGA010599, BGIOSGA010617, BGIOSGA010627, BGIOSGA010629, BGIOSGA010707, BGIOSGA010800, BGIOSGA010829, BGIOSGA010875, BGIOSGA010890, BGIOSGA010926, BGIOSGA010939, BGIOSGA010949, BGIOSGA011080, BGIOSGA011122, BGIOSGA011166, BGIOSGA011205, BGIOSGA011356, BGIOSGA011367, BGIOSGA011381, BGIOSGA011385,
BGIOSGA011433, BGIOSGA011533, BGIOSGA011568, BGIOSGA011618, BGIOSGA011683, BGIOSGA011733, BGIOSGA011737, BGIOSGA011754, BGIOSGA011756, BGIOSGA011777, BGIOSGA011792, BGIOSGA011801, BGIOSGA011829, BGIOSGA011848, BGIOSGA011853, BGIOSGA011898, BGIOSGA011899, BGIOSGA011906, BGIOSGA011951, BGIOSGA011967, BGIOSGA011996, BGIOSGA012068, BGIOSGA012200, BGIOSGA012275, BGIOSGA012348,
BGIOSGA012372, BGIOSGA012425, BGIOSGA012446, BGIOSGA012457, BGIOSGA012483, BGIOSGA012527, BGIOSGA012564, BGIOSGA012566, BGIOSGA012607, BGIOSGA012615, BGIOSGA012643, BGIOSGA012656, BGIOSGA012763, BGIOSGA012781, BGIOSGA012889, BGIOSGA012937, BGIOSGA012963, BGIOSGA012996, BGIOSGA013035, BGIOSGA013041, BGIOSGA013068, BGIOSGA013100, BGIOSGA013153, BGIOSGA013189, BGIOSGA013205,
BGIOSGA013236, BGIOSGA013246, BGIOSGA013256, BGIOSGA013285, BGIOSGA013345, BGIOSGA013346, BGIOSGA013383, BGIOSGA013384, BGIOSGA013432, BGIOSGA013457, BGIOSGA013476, BGIOSGA013486, BGIOSGA013496, BGIOSGA013616, BGIOSGA013644, BGIOSGA013657, BGIOSGA013726, BGIOSGA013737, BGIOSGA013792, BGIOSGA013815, BGIOSGA013818, BGIOSGA013823, BGIOSGA013824, BGIOSGA013843, BGIOSGA014103,
BGIOSGA014127, BGIOSGA014139, BGIOSGA014202, BGIOSGA014241, BGIOSGA014252, BGIOSGA014321, BGIOSGA014325, BGIOSGA014379, BGIOSGA014384, BGIOSGA014420, BGIOSGA014490, BGIOSGA014507, BGIOSGA014582, BGIOSGA014588, BGIOSGA014653, BGIOSGA014728, BGIOSGA014742, BGIOSGA014849, BGIOSGA014860, BGIOSGA014869, BGIOSGA014876, BGIOSGA014916, BGIOSGA014923, BGIOSGA014967, BGIOSGA014984,
BGIOSGA014988, BGIOSGA015009, BGIOSGA015152, BGIOSGA015201, BGIOSGA015365, BGIOSGA015413, BGIOSGA015550, BGIOSGA015562, BGIOSGA015611, BGIOSGA015648, BGIOSGA015813, BGIOSGA015931, BGIOSGA015934, BGIOSGA015975, BGIOSGA015983, BGIOSGA016021, BGIOSGA016210, BGIOSGA016285, BGIOSGA016288, BGIOSGA016306, BGIOSGA016330, BGIOSGA016331, BGIOSGA016333, BGIOSGA016384, BGIOSGA016432,
BGIOSGA016454, BGIOSGA016469, BGIOSGA016585, BGIOSGA016609, BGIOSGA016610, BGIOSGA016647, BGIOSGA016681, BGIOSGA016710, BGIOSGA016765, BGIOSGA016879, BGIOSGA016884, BGIOSGA016976, BGIOSGA017010, BGIOSGA017033, BGIOSGA017070, BGIOSGA017080, BGIOSGA017106, BGIOSGA017115, BGIOSGA017118, BGIOSGA017130, BGIOSGA017259, BGIOSGA017266, BGIOSGA017317, BGIOSGA017330, BGIOSGA017356,
BGIOSGA017434, BGIOSGA017483, BGIOSGA017511, BGIOSGA017532, BGIOSGA017539, BGIOSGA017551, BGIOSGA017589, BGIOSGA017597, BGIOSGA017657, BGIOSGA017685, BGIOSGA017714, BGIOSGA017737, BGIOSGA017774, BGIOSGA017841, BGIOSGA017985, BGIOSGA018004, BGIOSGA018009, BGIOSGA018028, BGIOSGA018031, BGIOSGA018040, BGIOSGA018089, BGIOSGA018124, BGIOSGA018127, BGIOSGA018160, BGIOSGA018189,
BGIOSGA018197, BGIOSGA018205, BGIOSGA018213, BGIOSGA018242, BGIOSGA018251, BGIOSGA018324, BGIOSGA018352, BGIOSGA018384, BGIOSGA018417, BGIOSGA018439, BGIOSGA018441, BGIOSGA018465, BGIOSGA018470, BGIOSGA018482, BGIOSGA018546, BGIOSGA018596, BGIOSGA018635, BGIOSGA018710, BGIOSGA018732, BGIOSGA018792, BGIOSGA018812, BGIOSGA018824, BGIOSGA018839, BGIOSGA018844, BGIOSGA018849,
BGIOSGA018907, BGIOSGA018909, BGIOSGA019037, BGIOSGA019051, BGIOSGA019084, BGIOSGA019114, BGIOSGA019128, BGIOSGA019138, BGIOSGA019149, BGIOSGA019175, BGIOSGA019233, BGIOSGA019284, BGIOSGA019305, BGIOSGA019315, BGIOSGA019376, BGIOSGA019387, BGIOSGA019412, BGIOSGA019507, BGIOSGA019515, BGIOSGA019567, BGIOSGA019653, BGIOSGA019654, BGIOSGA019667, BGIOSGA019754, BGIOSGA019779,
BGIOSGA019785, BGIOSGA019829, BGIOSGA019850, BGIOSGA019897, BGIOSGA019902, BGIOSGA019965, BGIOSGA019967, BGIOSGA019990, BGIOSGA020061, BGIOSGA020101, BGIOSGA020114, BGIOSGA020148, BGIOSGA020207, BGIOSGA020236, BGIOSGA020251, BGIOSGA020281, BGIOSGA020367, BGIOSGA020368, BGIOSGA020372, BGIOSGA020376, BGIOSGA020385, BGIOSGA020410, BGIOSGA020448, BGIOSGA020497, BGIOSGA020525,
BGIOSGA020527, BGIOSGA020550, BGIOSGA020621, BGIOSGA020628, BGIOSGA020655, BGIOSGA020661, BGIOSGA020691, BGIOSGA020706, BGIOSGA020708, BGIOSGA020756, BGIOSGA020757, BGIOSGA020824, BGIOSGA020841, BGIOSGA020874, BGIOSGA020920, BGIOSGA020939, BGIOSGA020986, BGIOSGA021006, BGIOSGA021063, BGIOSGA021098, BGIOSGA021125, BGIOSGA021210, BGIOSGA021213, BGIOSGA021217, BGIOSGA021276,
BGIOSGA021280, BGIOSGA021287, BGIOSGA021387, BGIOSGA021418, BGIOSGA021482, BGIOSGA021491, BGIOSGA021495, BGIOSGA021584, BGIOSGA021679, BGIOSGA021699, BGIOSGA021755, BGIOSGA021767, BGIOSGA021782, BGIOSGA021876, BGIOSGA021882, BGIOSGA021889, BGIOSGA021943, BGIOSGA021984, BGIOSGA022050, BGIOSGA022061, BGIOSGA022120, BGIOSGA022134, BGIOSGA022204, BGIOSGA022211, BGIOSGA022261,
BGIOSGA022288, BGIOSGA022322, BGIOSGA022343, BGIOSGA022399, BGIOSGA022412, BGIOSGA022473, BGIOSGA022538, BGIOSGA022542, BGIOSGA022554, BGIOSGA022558, BGIOSGA022578, BGIOSGA022617, BGIOSGA022628, BGIOSGA022632, BGIOSGA022645, BGIOSGA022674, BGIOSGA022703, BGIOSGA022708, BGIOSGA022741, BGIOSGA022755, BGIOSGA022813, BGIOSGA022857, BGIOSGA022975, BGIOSGA022989, BGIOSGA023030,
BGIOSGA023043, BGIOSGA023074, BGIOSGA023081, BGIOSGA023100, BGIOSGA023106, BGIOSGA023145, BGIOSGA023187, BGIOSGA023210, BGIOSGA023223, BGIOSGA023224, BGIOSGA023299, BGIOSGA023399, BGIOSGA023400, BGIOSGA023426, BGIOSGA023460, BGIOSGA023646, BGIOSGA023657, BGIOSGA023661, BGIOSGA023672, BGIOSGA023695, BGIOSGA023710, BGIOSGA023733, BGIOSGA023771, BGIOSGA023893, BGIOSGA023896,
BGIOSGA023925, BGIOSGA023949, BGIOSGA023958, BGIOSGA024011, BGIOSGA024085, BGIOSGA024095, BGIOSGA024132, BGIOSGA024171, BGIOSGA024204, BGIOSGA024210, BGIOSGA024213, BGIOSGA024227, BGIOSGA024240, BGIOSGA024329, BGIOSGA024395, BGIOSGA024407, BGIOSGA024437, BGIOSGA024496, BGIOSGA024509, BGIOSGA024529, BGIOSGA024530, BGIOSGA024536, BGIOSGA024572, BGIOSGA024582, BGIOSGA024622,
BGIOSGA024631, BGIOSGA024658, BGIOSGA024669, BGIOSGA024726, BGIOSGA024744, BGIOSGA024775, BGIOSGA024790, BGIOSGA024799, BGIOSGA024810, BGIOSGA024828, BGIOSGA024849, BGIOSGA024855, BGIOSGA024915, BGIOSGA024937, BGIOSGA024970, BGIOSGA024993, BGIOSGA024994, BGIOSGA025135, BGIOSGA025140, BGIOSGA025151, BGIOSGA025166, BGIOSGA025169, BGIOSGA025259, BGIOSGA025352, BGIOSGA025368,
BGIOSGA025411, BGIOSGA025416, BGIOSGA025490, BGIOSGA025493, BGIOSGA025529, BGIOSGA025536, BGIOSGA025676, BGIOSGA025720, BGIOSGA025747, BGIOSGA025772, BGIOSGA025804, BGIOSGA025875, BGIOSGA025887, BGIOSGA025895, BGIOSGA025934, BGIOSGA025951, BGIOSGA025997, BGIOSGA026002, BGIOSGA026003, BGIOSGA026078, BGIOSGA026083, BGIOSGA026104, BGIOSGA026129, BGIOSGA026139, BGIOSGA026154,
BGIOSGA026201, BGIOSGA026224, BGIOSGA026276, BGIOSGA026347, BGIOSGA026377, BGIOSGA026385, BGIOSGA026396, BGIOSGA026414, BGIOSGA026499, BGIOSGA026589, BGIOSGA026601, BGIOSGA026672, BGIOSGA026775, BGIOSGA026835, BGIOSGA026839, BGIOSGA026840, BGIOSGA026841, BGIOSGA026956, BGIOSGA026968, BGIOSGA026974, BGIOSGA027050, BGIOSGA027085, BGIOSGA027184, BGIOSGA027223, BGIOSGA027401,
BGIOSGA027402, BGIOSGA027501, BGIOSGA027529, BGIOSGA027541, BGIOSGA027542, BGIOSGA027544, BGIOSGA027547, BGIOSGA027578, BGIOSGA027589, BGIOSGA027615, BGIOSGA027633, BGIOSGA027668, BGIOSGA027680, BGIOSGA027744, BGIOSGA027754, BGIOSGA027760, BGIOSGA027798, BGIOSGA027799, BGIOSGA027845, BGIOSGA027879, BGIOSGA027887, BGIOSGA027889, BGIOSGA027913, BGIOSGA027920, BGIOSGA027932,
BGIOSGA027951, BGIOSGA027966, BGIOSGA027971, BGIOSGA027983, BGIOSGA028009, BGIOSGA028035, BGIOSGA028036, BGIOSGA028060, BGIOSGA028080, BGIOSGA028120, BGIOSGA028183, BGIOSGA028236, BGIOSGA028363, BGIOSGA028503, BGIOSGA028576, BGIOSGA028583, BGIOSGA028598, BGIOSGA028660, BGIOSGA028666, BGIOSGA028677, BGIOSGA028701, BGIOSGA028715, BGIOSGA028738, BGIOSGA028765, BGIOSGA028802,
BGIOSGA028811, BGIOSGA028828, BGIOSGA028976, BGIOSGA028997, BGIOSGA029017, BGIOSGA029028, BGIOSGA029041, BGIOSGA029054, BGIOSGA029070, BGIOSGA029114, BGIOSGA029294, BGIOSGA029302, BGIOSGA029340, BGIOSGA029361, BGIOSGA029474, BGIOSGA029491, BGIOSGA029493, BGIOSGA029564, BGIOSGA029592, BGIOSGA029639, BGIOSGA029846, BGIOSGA029866, BGIOSGA029922, BGIOSGA030050, BGIOSGA030120,
BGIOSGA030144, BGIOSGA030156, BGIOSGA030308, BGIOSGA030322, BGIOSGA030380, BGIOSGA030419, BGIOSGA030420, BGIOSGA030423, BGIOSGA030443, BGIOSGA030468, BGIOSGA030480, BGIOSGA030506, BGIOSGA030508, BGIOSGA030567, BGIOSGA030575, BGIOSGA030594, BGIOSGA030600, BGIOSGA030604, BGIOSGA030685, BGIOSGA030785, BGIOSGA030794, BGIOSGA030832, BGIOSGA030858, BGIOSGA030893, BGIOSGA030898,
BGIOSGA030907, BGIOSGA030955, BGIOSGA030956, BGIOSGA030982, BGIOSGA030996, BGIOSGA031009, BGIOSGA031023, BGIOSGA031053, BGIOSGA031166, BGIOSGA031211, BGIOSGA031223, BGIOSGA031227, BGIOSGA031265, BGIOSGA031319, BGIOSGA031378, BGIOSGA031386, BGIOSGA031387, BGIOSGA031409, BGIOSGA031438, BGIOSGA031448, BGIOSGA031454, BGIOSGA031481, BGIOSGA031537, BGIOSGA031566, BGIOSGA031569,
BGIOSGA031594, BGIOSGA031608, BGIOSGA031641, BGIOSGA031689, BGIOSGA031704, BGIOSGA031757, BGIOSGA031759, BGIOSGA031768, BGIOSGA031843, BGIOSGA031900, BGIOSGA031916, BGIOSGA031932, BGIOSGA031976, BGIOSGA032017, BGIOSGA032088, BGIOSGA032090, BGIOSGA032095, BGIOSGA032098, BGIOSGA032104, BGIOSGA032119, BGIOSGA032279, BGIOSGA032462, BGIOSGA032465, BGIOSGA032530, BGIOSGA032567,
BGIOSGA032583, BGIOSGA032671, BGIOSGA032693, BGIOSGA032701, BGIOSGA032793, BGIOSGA032820, BGIOSGA032846, BGIOSGA032848, BGIOSGA032934, BGIOSGA032935, BGIOSGA033027, BGIOSGA033047, BGIOSGA033048, BGIOSGA033049, BGIOSGA033071, BGIOSGA033080, BGIOSGA033105, BGIOSGA033161, BGIOSGA033231, BGIOSGA033263, BGIOSGA033265, BGIOSGA033275, BGIOSGA033285, BGIOSGA033349, BGIOSGA033404,
BGIOSGA033415, BGIOSGA033431, BGIOSGA033478, BGIOSGA033485, BGIOSGA033513, BGIOSGA033547, BGIOSGA033609, BGIOSGA033749, BGIOSGA033763, BGIOSGA033772, BGIOSGA033868, BGIOSGA033871, BGIOSGA033896, BGIOSGA033906, BGIOSGA033911, BGIOSGA033950, BGIOSGA033978, BGIOSGA034050, BGIOSGA034076, BGIOSGA034087, BGIOSGA034112, BGIOSGA034114, BGIOSGA034182, BGIOSGA034215, BGIOSGA034216,
BGIOSGA034268, BGIOSGA034360, BGIOSGA034377, BGIOSGA034423, BGIOSGA034428, BGIOSGA034465, BGIOSGA034476, BGIOSGA034484, BGIOSGA034488, BGIOSGA034501, BGIOSGA034534, BGIOSGA034565, BGIOSGA034590, BGIOSGA034595, BGIOSGA034623, BGIOSGA034630, BGIOSGA034634, BGIOSGA034675, BGIOSGA034731, BGIOSGA034827, BGIOSGA034841, BGIOSGA034874, BGIOSGA034917, BGIOSGA034931, BGIOSGA034933,
BGIOSGA034946, BGIOSGA035086, BGIOSGA035159, BGIOSGA035221, BGIOSGA035281, BGIOSGA035307, BGIOSGA035315, BGIOSGA035362, BGIOSGA035414, BGIOSGA035454, BGIOSGA035476, BGIOSGA035513, BGIOSGA035518, BGIOSGA035572, BGIOSGA035595, BGIOSGA035762, BGIOSGA035772, BGIOSGA035782, BGIOSGA035803, BGIOSGA035846, BGIOSGA035859, BGIOSGA035863, BGIOSGA035873, BGIOSGA035879, BGIOSGA035913,
BGIOSGA035950, BGIOSGA035965, BGIOSGA036010, BGIOSGA036032, BGIOSGA036066, BGIOSGA036069, BGIOSGA036073, BGIOSGA036121, BGIOSGA036172, BGIOSGA036180, BGIOSGA036267, BGIOSGA036293, BGIOSGA036322, BGIOSGA036330, BGIOSGA036442, BGIOSGA036443, BGIOSGA036526, BGIOSGA036540, BGIOSGA036571, BGIOSGA036619, BGIOSGA036633, BGIOSGA036681, BGIOSGA036734, BGIOSGA036800, BGIOSGA036833,
BGIOSGA036835, BGIOSGA036888, BGIOSGA036890, BGIOSGA036947, BGIOSGA036952, BGIOSGA036955, BGIOSGA036985, BGIOSGA037014, BGIOSGA037071, BGIOSGA037086, BGIOSGA037095, BGIOSGA037110, BGIOSGA037122, BGIOSGA037157, BGIOSGA037190, BGIOSGA037331, BGIOSGA037340, BGIOSGA037416, BGIOSGA037420, BGIOSGA037430, BGIOSGA037444, BGIOSGA037468, BGIOSGA037492, BGIOSGA037516, BGIOSGA037538,
BGIOSGA037615, BGIOSGA037624, BGIOSGA037649, BGIOSGA037672, BGIOSGA037712, BGIOSGA037737, BGIOSGA037787, BGIOSGA037790, BGIOSGA037800, BGIOSGA037858, BGIOSGA037882, BGIOSGA037940, BGIOSGA038076, BGIOSGA038083, BGIOSGA038114, BGIOSGA038119, BGIOSGA038153, BGIOSGA038170, BGIOSGA038216, BGIOSGA038245, BGIOSGA038258, BGIOSGA038271, BGIOSGA038461, BGIOSGA038479, BGIOSGA038553,
BGIOSGA038594, BGIOSGA038719, BGIOSGA038755, BGIOSGA038782, BGIOSGA038999, BGIOSGA039063, BGIOSGA039109, BGIOSGA039159, BGIOSGA039176, BGIOSGA039302, BGIOSGA039492, BGIOSGA039495, BGIOSGA039518, BGIOSGA039556, BGIOSGA039882, BGIOSGA040399, BGIOSGA040487, BGIOSGA040494, BGIOSGA040511, BGIOSGA040622, BGIOSGA040640, BGIOSGA040646, BGIOSGA040715

Regulon: BGIOSGA005551 targets
